MapMan bin: RNA processing > RNA modification > tRNA methylation > tRNA guanosine-methyltransferase (TRM5)
Species: Tripterygium wilfordii
Database: MapMan bin assignment (PLAZA 5.0)
Identifier: 16.5.7.10
Parent bin: RNA processing > RNA modification > tRNA methylation

Genes assigned to this bin (2):
- TWI34G1303
- TWI39G0497
